Tetrahydrofolate interconversion in Burkholderia pseudomallei 1026b

Class: One-carbon metabolism. Proteins placed by automatic annotation (unreviewed entries).

Member: glycine hydroxymethyltransferase (EC 2.1.2.1). Genes: glyA (BP1026B_I0555, A0A0H3HGY6), glyA (BP1026B_II0605, A0A0H3HXH0)
  (6R)-5,10-methylene-5,6,7,8-tetrahydrofolate + glycine + H2O = (6S)-5,6,7,8-tetrahydrofolate + L-serine [RHEA:15481]
Member: methylenetetrahydrofolate reductase (NADH) (EC 1.5.1.54); methylenetetrahydrofolate reductase [NAD(P)H] (EC 1.5.1.20). Genes: metF (BP1026B_I3523, A0A0H3HQB3)
  (6S)-5-methyl-5,6,7,8-tetrahydrofolate + NAD(+) = (6R)-5,10-methylene-5,6,7,8-tetrahydrofolate + NADH + H(+) [RHEA:19821]
Member: methylenetetrahydrofolate dehydrogenase (NADP(+)) (EC 1.5.1.5); methenyltetrahydrofolate cyclohydrolase (EC 3.5.4.9). Genes: folD (BP1026B_I1025, A0A0H3HL75)
  (6R)-5,10-methylene-5,6,7,8-tetrahydrofolate + NADP(+) = (6R)-5,10-methenyltetrahydrofolate + NADPH [RHEA:22812]
  (6R)-5,10-methenyltetrahydrofolate + H2O = (6R)-10-formyltetrahydrofolate + H(+) [RHEA:23700]
